A KEGG organism pathway
Organism: Vibrio cholerae O1 O395 (Prokaryotes > Bacteria > other Gammaproteobacteria > Vibrio)
Projected from a reference pathway through KEGG orthologs, so not all of it need apply to this organism.

Reactions
* Cyclohexane-1-carboxylate => trans-4-Hydroxycyclohexanecarboxylate. Cyclohexane-1-carboxylate + 2 Reduced ferredoxin + Oxygen + 2 H+ <=> trans-4-Hydroxycyclohexanecarboxylate + 2 Oxidized ferredoxin + H2O (R13327, EC 1.14.15.40). Catalysed by ferredoxin, 2Fe-2S: VC395_0770.
* 3-Oxoadipyl-CoA => Succinyl-CoA + Acetyl-CoA. Succinyl-CoA + Acetyl-CoA <=> CoA + 3-Oxoadipyl-CoA (R00829, EC 2.3.1.16). Catalysed by acetyl-CoA acyltransferase: fadA (VC395_0196), hadHB (VC395_1060).
* 3-Hydroxypimeloyl-CoA => 3-Oxopimeloyl-CoA. 3-Hydroxypimeloyl-CoA + NAD+ <=> 3-Oxopimeloyl-CoA + NADH + H+ (R05305, EC 1.1.1.35). Catalysed by 3-hydroxyacyl-CoA dehydrogenase / enoyl-CoA hydratase / 3-hydroxybutyryl-CoA epimerase: yfcX (VC395_1061); 3-hydroxyacyl-CoA dehydrogenase / enoyl-CoA hydratase / 3-hydroxybutyryl-CoA epimerase / enoyl-CoA isomerase: fadB (VC395_0197).
* 3-Oxopimeloyl-CoA => Glutaryl-CoA. 3-Oxopimeloyl-CoA + CoA <=> Glutaryl-CoA + Acetyl-CoA (R05586, EC 2.3.1.16). Catalysed by acetyl-CoA acyltransferase: fadA, hadHB.
* Crotonoyl-CoA => (S)-3-Hydroxybutanoyl-CoA. (S)-3-Hydroxybutanoyl-CoA <=> Crotonoyl-CoA + H2O (R03026, EC 4.2.1.17). Catalysed by 3-hydroxyacyl-CoA dehydrogenase / enoyl-CoA hydratase / 3-hydroxybutyryl-CoA epimerase: yfcX; 3-hydroxyacyl-CoA dehydrogenase / enoyl-CoA hydratase / 3-hydroxybutyryl-CoA epimerase / enoyl-CoA isomerase: fadB.
* Acetoacetyl-CoA => Acetyl-CoA. 2 Acetyl-CoA <=> CoA + Acetoacetyl-CoA (R00238, EC 2.3.1.16, 2.3.1.9). Catalysed by acetyl-CoA C-acetyltransferase: VC395_A0622; acetyl-CoA acyltransferase: fadA, hadHB.
* Glutaconyl-1-CoA => Crotonoyl-CoA. Glutaconyl-1-CoA <=> Crotonoyl-CoA + CO2 (R03028, EC 1.3.8.6, 7.2.4.5). Catalysed by carboxybiotin decarboxylase: oadB-1 (VC395_0568), oadB-2 (VC395_0809).

Name of this pathway: Benzoate degradation - Vibrio cholerae O1 O395
KEGG pathway vcr00362
Class: Metabolism > Xenobiotics biodegradation and metabolism
